# Thiamine metabolism - Salpingoeca rosetta
KEGG pathway sre00730
Organism: Salpingoeca rosetta (Eukaryotes > Protists > other Opisthokonta > Choanoflagellates)
Projected from a reference pathway through KEGG orthologs, so not all of it need apply to this organism.
Class: Metabolism > Metabolism of cofactors and vitamins

Reactions
- Thiamine => Thiamin diphosphate. ATP + Thiamine <=> AMP + Thiamin diphosphate (R00619, EC 2.7.6.2). Catalysed by thiamine pyrophosphokinase: PTSG_02941.
- Thiamin diphosphate => Thiamin monophosphate. Thiamin diphosphate + H2O <=> Thiamin monophosphate + Orthophosphate (R00615, EC 3.6.1.15). Catalysed by nucleoside-triphosphatase: PTSG_10957.
- Thiamin diphosphate => Thiamin triphosphate. Thiamin diphosphate + ADP <=> Thiamin triphosphate + AMP (R11319, EC 2.7.4.3). Catalysed by adenylate kinase: PTSG_03861, PTSG_11054, PTSG_11784.
- [Enzyme]-cysteine + L-Cysteine => [Enzyme]-S-sulfanylcysteine. [Enzyme]-cysteine + L-Cysteine <=> [Enzyme]-S-sulfanylcysteine + L-Alanine (R07460, EC 2.8.1.7). Catalysed by cysteine desulfurase: PTSG_04314.
